Bacterial chemotaxis - Phytohabitans suffuscus
KEGG pathway psuu02030
Organism: Phytohabitans suffuscus (Prokaryotes > Bacteria > Actinomycetota > Phytohabitans)
Derived from the reference map by orthology, which does not show that the pathway is active here.
Class: Cellular Processes > Cell motility

Chemotaxis is the process by which cells sense chemical gradients in their environment and then move towards more favorable conditions. In chemotaxis, events at the receptors control autophosphorylation of the CheA histidine kinase, and the phosphohistidine is the substrate for the response regulator CheY, which catalyzes the transfer of the phosphoryl group to a conserved aspartate. The resulting CheY-P can interact with the switch mechanism in the motor. This interaction causes a change in behavior, such as in direction or speed of rotation of flagella.

## Interactions and regulation (reference wiring, genes placed by orthology)
  Key: -> activation, -| inhibition, => induced expression, =| repressed expression, --- binding, -+- dissociation, ..> indirect effect, -/- lost interaction, ... state change.
  D-Ribose -> Psuf_092730 [rbsB] group (Psuf_092730 [rbsB], Psuf_057890 [rbsB], Psuf_084650 [rbsB], Psuf_012240 [rbsB], Psuf_015760 [rbsB])

## Genes
  Psuf_092730: LacI family transcriptional regulator [K10439]
  Psuf_057890: ABC transporter substrate-binding protein [K10439]
  Psuf_084650: ribose ABC transporter substrate-binding protein [K10439]
  Psuf_012240: hypothetical protein [K10439]
  Psuf_015760: sugar ABC transporter substrate-binding protein [K10439]
  Psuf_047190: hypothetical protein [K03411; EC 3.5.1.44]
